Siroheme biosynthesis in Hufsiella ginkgonis

Class: Porphyrin-containing compound metabolism. Proteins placed by automatic annotation (unreviewed entries).

Sub-pathway: sirohydrochlorin from precorrin-2
Step 1 of 1: precorrin-2 dehydrogenase (EC 1.3.1.76). Genes: GS398_12150 (A0A7K1XZ07)
  precorrin-2 + NAD(+) = sirohydrochlorin + NADH + 2 H(+) [RHEA:15613]
